Carbohydrate metabolism > oxidative pentose phosphate pathway > oxidative phase
Oryza sativa ssp. japonica, MapMan bin assignment (PLAZA 5.0)

Identifier: 3.9.1
Parent bin: Carbohydrate metabolism > oxidative pentose phosphate pathway
Child terms with annotated genes: Carbohydrate metabolism > oxidative pentose phosphate pathway > oxidative phase > glucose-6-phosphate dehydrogenase (5); Carbohydrate metabolism > oxidative pentose phosphate pathway > oxidative phase > 6-phosphogluconolactonase (4); Carbohydrate metabolism > oxidative pentose phosphate pathway > oxidative phase > 6-phosphogluconate dehydrogenase (2)

Carbohydrate metabolism > oxidative pentose phosphate pathway > oxidative phase > glucose-6-phosphate dehydrogenase (5):
LOC4329889 LOC4332659 LOC4333103 LOC4336209 LOC4342988

Carbohydrate metabolism > oxidative pentose phosphate pathway > oxidative phase > 6-phosphogluconolactonase (4):
- LOC4346232 (probable 6-phosphogluconolactonase 3, chloroplastic)
- LOC4333117 (probable 6-phosphogluconolactonase 1)
- LOC4343843 (probable 6-phosphogluconolactonase 2)
- LOC4347654 (probable 6-phosphogluconolactonase 4, chloroplastic)

Carbohydrate metabolism > oxidative pentose phosphate pathway > oxidative phase > 6-phosphogluconate dehydrogenase (2):
LOC4350528 LOC4339892
